A KEGG organism pathway
Organism: Pseudoalteromonas shioyasakiensis (Prokaryotes > Bacteria > other Gammaproteobacteria > Pseudoalteromonas)
Derived from the reference map by orthology, which does not show that the pathway is active here.

[Reactions]
  Succinate semialdehyde => Succinate. Succinate semialdehyde + NAD+ + H2O <=> Succinate + NADH + H+ (R00713, EC 1.2.1.16). Catalysed by succinate-semialdehyde dehydrogenase / glutarate-semialdehyde dehydrogenase: KQ246_00675.
  Succinate semialdehyde => Succinate. Succinate semialdehyde + NADP+ + H2O <=> Succinate + NADPH + H+ (R00714, EC 1.2.1.16, 1.2.1.79). Catalysed by succinate-semialdehyde dehydrogenase / glutarate-semialdehyde dehydrogenase: KQ246_00675.
  L-Glutamate <=> Ammonia + 2-Oxoglutarate. L-Glutamate + NAD+ + H2O <=> 2-Oxoglutarate + Ammonia + NADH + H+ (R00243, EC 1.4.1.2). Catalysed by glutamate dehydrogenase: KQ246_06115.
  L-Glutamate <=> Ammonia + 2-Oxoglutarate. L-Glutamate + NADP+ + H2O <=> 2-Oxoglutarate + Ammonia + NADPH + H+ (R00248, EC 1.4.1.13, 1.4.1.4). Catalysed by glutamate dehydrogenase (NADP+): gdhA (KQ246_05045); glutamate synthase (NADPH) large chain: gltB (KQ246_06895).
  L-Glutamine + 2-Oxoglutarate => L-Glutamate. 2 L-Glutamate + NADP+ <=> L-Glutamine + 2-Oxoglutarate + NADPH + H+ (R00114, EC 1.4.1.13). Catalysed by glutamate synthase (NADPH) large chain: gltB.
  L-Glutamate => L-Glutamine. ATP + L-Glutamate + Ammonia <=> ADP + Orthophosphate + L-Glutamine (R00253, EC 6.3.1.2). Catalysed by glutamine synthetase: glnA (KQ246_15210).
  L-Glutamine => Ammonia + L-Glutamate. L-Glutamine + H2O <=> L-Glutamate + Ammonia (R00256, EC 6.3.5.5). Catalysed by carbamoyl-phosphate synthase small subunit: carA (KQ246_06800).
  L-Glutamine => Carbamoyl phosphate. 2 ATP + L-Glutamine + HCO3- + H2O <=> 2 ADP + Orthophosphate + L-Glutamate + Carbamoyl phosphate (R00575, EC 6.3.5.5). Catalysed by carbamoyl-phosphate synthase small subunit: carA.
  2-Oxoglutaramate => 2-Oxoglutarate. 2-Oxoglutaramate + H2O <=> 2-Oxoglutarate + Ammonia (R00269, EC 3.5.1.3). Catalysed by omega-amidase: KQ246_13500.
  L-Glutamine => 5-Phosphoribosylamine. 5-Phosphoribosylamine + Diphosphate + L-Glutamate <=> L-Glutamine + 5-Phospho-alpha-D-ribose 1-diphosphate + H2O (R01072, EC 2.4.2.14). Catalysed by amidophosphoribosyltransferase: purF (KQ246_02655).
  (S)-1-Pyrroline-5-carboxylate <=> L-Glutamate. (S)-1-Pyrroline-5-carboxylate + NAD+ + 2 H2O <=> L-Glutamate + NADH + H+ (R00707, EC 1.2.1.88). Catalysed by RHH-type transcriptional regulator, proline utilization regulon repressor / proline dehydrogenase / delta 1-pyrroline-5-carboxylate dehydrogenase: putA (KQ246_11010).
  (S)-1-Pyrroline-5-carboxylate <=> L-Glutamate. (S)-1-Pyrroline-5-carboxylate + NADP+ + 2 H2O <=> L-Glutamate + NADPH + H+ (R00708, EC 1.2.1.88). Catalysed by RHH-type transcriptional regulator, proline utilization regulon repressor / proline dehydrogenase / delta 1-pyrroline-5-carboxylate dehydrogenase: putA.
  L-Alanine <=> Pyruvate. L-Alanine + 2-Oxoglutarate <=> Pyruvate + L-Glutamate (R00258, EC 2.6.1.2). Catalysed by alanine-synthesizing transaminase: KQ246_04145.
  Pyruvate => L-Alanine. L-Alanine + NAD+ + H2O <=> Pyruvate + Ammonia + NADH + H+ (R00396, EC 1.4.1.1). Catalysed by alanine dehydrogenase: ald (KQ246_04250).
  2-Oxosuccinamate => Oxaloacetate. 2-Oxosuccinamate + H2O <=> Oxaloacetate + Ammonia (R00348, EC 3.5.1.3). Catalysed by omega-amidase: KQ246_13500.
  L-Aspartate <=> Oxaloacetate. L-Aspartate + 2-Oxoglutarate <=> Oxaloacetate + L-Glutamate (R00355, EC 2.6.1.1). Catalysed by aspartate aminotransferase: KQ246_02300.
  L-Aspartate => Oxaloacetate. L-Aspartate + H2O + Oxygen <=> Oxaloacetate + Ammonia + Hydrogen peroxide (R00357, EC 1.4.3.16). Catalysed by L-aspartate oxidase: nadB (KQ246_01540).
  L-Aspartate => L-Asparagine. ATP + L-Aspartate + Ammonia <=> AMP + Diphosphate + L-Asparagine (R00483, EC 6.3.1.1). Catalysed by aspartate--ammonia ligase: asnA (KQ246_17195).
  L-Aspartate <=> L-Asparagine. ATP + L-Aspartate + L-Glutamine + H2O <=> AMP + Diphosphate + L-Asparagine + L-Glutamate (R00578, EC 6.3.5.4). Catalysed by asparagine synthase (glutamine-hydrolysing): asnB (KQ246_05835).
  N6-(1,2-Dicarboxyethyl)-AMP => Fumarate. N6-(1,2-Dicarboxyethyl)-AMP <=> Fumarate + AMP (R01083, EC 4.3.2.2). Catalysed by adenylosuccinate lyase: purB (KQ246_06235).
  L-Aspartate => N-Carbamoyl-L-aspartate. Carbamoyl phosphate + L-Aspartate <=> Orthophosphate + N-Carbamoyl-L-aspartate (R01397, EC 2.1.3.2). Catalysed by aspartate carbamoyltransferase catalytic subunit: KQ246_01190.

This pathway is Alanine, aspartate and glutamate metabolism - Pseudoalteromonas shioyasakiensis.
KEGG pathway psho00250
Class: Metabolism > Amino acid metabolism
